Organism: Spirodela polyrhiza
Source: MapMan bin assignment (MapMan store resource 545)

Genes assigned to this bin (1):
- spipo9g0068300

MapMan bin: Cell division > cell cycle organisation > cell cycle control > CYCLIN regulatory protein activities > regulatory protein (CYCC)
Identifier: 13.2.1.1.3
Parent bin: Cell division > cell cycle organisation > cell cycle control > CYCLIN regulatory protein activities
